[NiFe] hydrogenase maturation in Paraburkholderia phytofirmans OLGA172

Class: Protein modification. Proteins placed by automatic annotation (unreviewed entries).

Member. Genes: AYM40_09535 (A0A160FPA8)
  C-terminal L-cysteinyl-[HypE protein] + carbamoyl phosphate + ATP + H2O = C-terminal S-carboxamide-L-cysteinyl-[HypE protein] + AMP + phosphate + diphosphate + H(+) [RHEA:55636]
